# RNA processing > RNA 3'-end processing > mRNA polyadenylation > Cleavage and Polyadenylation Specificity Factor (CPSF) complex > nuclease component CPSF73-I

Organism: Durio zibethinus
Source: MapMan bin assignment (PLAZA 5.0)

Genes assigned to this bin (2):
- Duzib052G0396
- Duzib132G0735

Identifier: 16.3.1.2.3
Parent bin: RNA processing > RNA 3'-end processing > mRNA polyadenylation > Cleavage and Polyadenylation Specificity Factor (CPSF) complex
